Organism: Flavobacterium beibuense F44-8. Proteins placed by automatic annotation (unreviewed entries).

Member: mannonate dehydratase (EC 4.2.1.8). Genes: uxuA (Q763_08205, A0A0A2LNW3)
  D-mannonate = 2-dehydro-3-deoxy-D-gluconate + H2O [RHEA:20097]
Member: glucuronate isomerase (EC 5.3.1.12). Genes: uxaC (Q763_08210, A0A0A2LZU0)
  aldehydo-D-galacturonate = keto-D-tagaturonate [RHEA:27702]
  D-glucuronate = D-fructuronate [RHEA:13049]

Pathway: pentose and glucuronate interconversion (carbohydrate metabolism) in Flavobacterium beibuense F44-8.
